gluconeogenesis pathway
Sus scrofa, Rat Genome Database Pathway Ontology annotations

The gluconeogenic pathway involves the synthesis of glucose from noncarbohydrate precursors. They include the glycolysis products pyruvate and lactate, citric acid cycle intermediates and the carbon skeletons of many amino acids.

Identifier: PW:0000641
Parent terms: is a glycolysis/gluconeogenesis pathway; is a glucose biosynthesis pathway
Evidence codes: ISO sequence orthology

Genes annotated directly (17):
- ALDOB (aldolase, fructose-bisphosphate B): ISO PMID:5251864
- ENO1 (enolase 1): ISO from SMPDB; ISO PMID:2966075
- ENO2 (enolase 2): ISO PMID:15720133
- FBP1 (fructose-bisphosphatase 1): ISO from SMPDB; ISO PMID:11440903
- FBP2 (fructose-bisphosphatase 2): ISO PMID:11440903
- G6PC1 (glucose-6-phosphatase catalytic subunit 1): ISO from SMPDB; ISO PMID:11440903
- G6PC3 (glucose-6-phosphatase catalytic subunit 3): ISO PMID:11440903
- GAPDH (glyceraldehyde-3-phosphate dehydrogenase): ISO from SMPDB; ISO PMID:15720133
- GOT1 (glutamic-oxaloacetic transaminase 1): ISO PMID:2966075
- GOT2 (glutamic-oxaloacetic transaminase 2): ISO PMID:2966075
- LOC146404448 (uncharacterized LOC146404448): ISO from SMPDB; ISO PMID:5251864
- PC (pyruvate carboxylase): ISO from SMPDB; ISO PMID:18613815; ISO PMID:4353083
- PCK1 (phosphoenolpyruvate carboxykinase 1): ISO from SMPDB; ISO PMID:11440903; ISO PMID:18613815
- PCK2 (phosphoenolpyruvate carboxykinase 2, mitochondrial): ISO PMID:11440903; ISO PMID:18613815
- PFKFB1 (6-phosphofructo-2-kinase/fructose-2,6-biphosphatase 1): ISO PMID:15170386
- PGAM2 (phosphoglycerate mutase 2): ISO from SMPDB; ISO PMID:15720133; ISO PMID:18092946
- PGK1 (phosphoglycerate kinase 1): ISO PMID:15720133

Genes annotated directly: ISO from SMPDB (13):
BPGM GALM GPI HK2 MDH2 MPC1 PANK1 PGAM1 PGM1 SLC25A11 SLC2A2 SLC37A4 TPI1
